Dimethylallyl diphosphate biosynthesis in Xylanibacter ruminicola 23

Class: Isoprenoid biosynthesis. Proteins placed by automatic annotation (unreviewed entries).

Sub-pathway: dimethylallyl diphosphate from (2E)-4-hydroxy-3-methylbutenyl diphosphate
Step 1 of 1: 4-hydroxy-3-methylbut-2-enyl diphosphate reductase (EC 1.17.7.4). Genes: ispH (PRU_0161, D5EW04)
  dimethylallyl diphosphate + 2 oxidized [2Fe-2S]-[ferredoxin] + H2O = (2E)-4-hydroxy-3-methylbut-2-enyl diphosphate + 2 reduced [2Fe-2S]-[ferredoxin] + 2 H(+) [RHEA:24825]
  isopentenyl diphosphate + 2 oxidized [2Fe-2S]-[ferredoxin] + H2O = (2E)-4-hydroxy-3-methylbut-2-enyl diphosphate + 2 reduced [2Fe-2S]-[ferredoxin] + 2 H(+) [RHEA:24488]
